N(7)-methylguanine-tRNA biosynthesis in Paenibacillus ginsengarvi

Class: tRNA modification. Proteins placed by automatic annotation (unreviewed entries).

Member: tRNA (guanine(46)-N(7))-methyltransferase (EC 2.1.1.33). Genes: trmB (D7M11_17205, A0A3B0CBZ3)
  guanosine(46) in tRNA + S-adenosyl-L-methionine = N(7)-methylguanosine(46) in tRNA + S-adenosyl-L-homocysteine [RHEA:42708]
